Mitochondrial tRNA aminoacylation

Organism: Mus musculus
Source: Reactome R-MMU-379726; GO: tRNA aminoacylation for protein translation (GO:0006418)

Inferred computationally, by protein orthology, from the curated human pathway; names of forms and residue numbers follow that pathway's proteins.

Parent pathway: tRNA Aminoacylation

Evidence (PubMed): 11121736

Steps:

Step 1: pyrophosphate + H2O => 2 orthophosphate [mitochondrial]
Reaction: PPi + H2O → 2 Pi
Takes place in: mitochondrial matrix
Catalyst: PPA2 dimer, inorganic diphosphate phosphatase activity (EC 3.6.1.1)
Activators (+): Mg2+
Where:
  PPA2 dimer = complex of 2 PPA2
Evidence (PubMed): 16300924

Members (1): Ppa2